Hydrolases: acting on ether bonds (EC 3.3) in the metabolic network seed_Seed99287_12_796 of Salmonella typhimurium (strain LT2 / SGSC1412 / ATCC 700720)

- Isochorismate pyruvate-hydrolase (rxn02177): isochorismate + H2O => (2S,3S)-2,3-dihydroxy-2,3-dihydrobenzoate + pyruvate [cytoplasm]. Genes: peg.629. EC 3.3.2.1
